Glycolysis / Gluconeogenesis in Acinetobacter beijerinckii CIP 110307
Subsystem of EMBL GEMs Acinetobacter beijerinckii CIP 110307, a genome-scale metabolic model of Acinetobacter beijerinckii CIP 110307. It holds 14 reactions and 16 genes.
The model file names no subsystems; reactions are grouped by the subsystem or pathway that their identifiers have in BiGG, VMH, KEGG or MetaCyc, so a group may be only a fragment of its pathway.

reaction | equation | compartment | EC | gene rule | PMID
ALCD2y: Alcohol dehydrogenase (ethanol, NADP) | Ethanol + Nicotinamide adenine dinucleotide phosphate <=> Acetaldehyde + H+ + Nicotinamide adenine dinucleotide phosphate - reduced | cytosol | 1.1.1.1, 1.1.1.184, 1.1.1.2 | ahr | -
ENO: Enolase | D-Glycerate 2-phosphate <=> H2O + Phosphoenolpyruvate | cytosol | 4.2.1.11 | eno | -
FBA: Fructose-bisphosphate aldolase | D-Fructose 1,6-bisphosphate <=> Dihydroxyacetone phosphate + Glyceraldehyde 3-phosphate | cytosol | 4.1.2.13 | fba | -
TPI: Triose-phosphate isomerase | Dihydroxyacetone phosphate <=> Glyceraldehyde 3-phosphate | cytosol | 5.3.1.1 | tpiA | -
GAPD: Glyceraldehyde-3-phosphate dehydrogenase | Glyceraldehyde 3-phosphate + Nicotinamide adenine dinucleotide + Phosphate <=> 3-Phospho-D-glyceroyl phosphate + H+ + Nicotinamide adenine dinucleotide - reduced | cytosol | 1.2.1.59 | F933_RS02070 or F933_RS14370 | -
PGK: Phosphoglycerate kinase | 3-Phospho-D-glycerate + ATP <=> 3-Phospho-D-glyceroyl phosphate + ADP | cytosol | 2.7.2.3 | F933_RS03035 | -
FBP: Fructose-bisphosphatase | D-Fructose 1,6-bisphosphate + H2O => D-Fructose 6-phosphate + Phosphate | cytosol | 3.1.3.11 | F933_RS15205 | -
PGI: Glucose-6-phosphate isomerase | D-Glucose 6-phosphate <=> D-Fructose 6-phosphate | cytosol | 5.3.1.9 | pgi | -
HEX1: Hexokinase (D-glucose:ATP) | ATP + D-Glucose => ADP + D-Glucose 6-phosphate + H+ | cytosol | 2.7.1.2 | - | -
PDH: Pyruvate dehydrogenase | Coenzyme A + Nicotinamide adenine dinucleotide + Pyruvate => Acetyl-CoA + CO2 + Nicotinamide adenine dinucleotide - reduced | cytosol | 2.3.1.12 | F933_RS08125 and aceE and lpdA | -
PEPCK_re: PEPCK re | GTP + Oxaloacetate => CO2 + GDP + Phosphoenolpyruvate | cytosol | 4.1.1.32 | F933_RS15990 | -
PGM: Phosphoglycerate mutase | D-Glycerate 2-phosphate <=> 3-Phospho-D-glycerate | cytosol | 5.4.2.12 | F933_RS04795 or gpmI | -
POR_syn: Pyruvate-ferredoxin oxidoreductase | Coenzyme A + Pyruvate + 2 Oxidized ferredoxin => Acetyl-CoA + CO2 + H+ + 2 Reduced ferredoxin | cytosol | 1.2.7.1, 1.2.7.11 | - | -
PPS: Phosphoenolpyruvate synthase | ATP + H2O + Pyruvate => AMP + 2 H+ + Phosphoenolpyruvate + Phosphate | cytosol | 2.7.9.2 | ppsA | -